Aromatic Compound degradation in Sinosporangium album CPCC 201354
Subsystem of EMBL GEMs Sinosporangium album CPCC 201354, a genome-scale metabolic model of Sinosporangium album CPCC 201354. It holds 6 reactions and 3 genes.
The model file names no subsystems; reactions are grouped by the subsystem or pathway that their identifiers have in BiGG, VMH, KEGG or MetaCyc, so a group may be only a fragment of its pathway.

- H2O + NAD+ + Benzaldehyde => 2 H+ + NADH + Benzoate in the cytosol. Benzaldehyde dehydrogenase (EC 1.2.1.29), encoded by WP_093168107.1.
- ATP + CoA + 4 H+ + Benzoate => AMP + Diphosphate + Benzoyl-CoA in the cytosol. Benzoate CoA ligase (EC 6.2.1.25), encoded by WP_093170898.1.
- 4 H+ + Succinyl-CoA + Benzoate <=> Succinate + Benzoyl-CoA in the cytosol. Succinyl:benzoate CoA transferase, encoded by WP_093168519.1.
- 4-Hydroxybenzoate + Succinyl-CoA <=> Succinate + 4 hydroxybenoyl CoA in the cytosol. Succinyl:4-hydroxybenzoate CoA transferase, encoded by WP_093168519.1.
- H2O + NAD+ + 4-Hydroxybenzaldehyde => 4-Hydroxybenzoate + 2 H+ + NADH in the cytosol. VNDH 2 (EC 1.2.1.64), encoded by WP_093168107.1.
- 4-Hydroxybenzoate + ATP + CoA => AMP + Diphosphate + 4 hydroxybenoyl CoA in the cytosol. 4-hydroxybenzoate--coenzyme A ligase (EC 6.2.1.27), encoded by WP_093170898.1.